Organism: Corynebacterium alimapuense. Proteins placed by automatic annotation (unreviewed entries).

Sub-pathway: 2-amino-4-hydroxy-6-hydroxymethyl-7,8-dihydropteridine diphosphate from 7,8-dihydroneopterin triphosphate
Step 3 of 4: dihydroneopterin aldolase (EC 4.1.2.25); 7,8-dihydroneopterin oxygenase (EC 1.13.11.81). Genes: folB (C5L39_00470, A0A3M8KBF9)
  7,8-dihydroneopterin = 6-hydroxymethyl-7,8-dihydropterin + glycolaldehyde [RHEA:10540]
  7,8-dihydroneopterin + O2 = 7,8-dihydroxanthopterin + glycolaldehyde + formate + H(+) [RHEA:45332]
Step 4 of 4: 2-amino-4-hydroxy-6-hydroxymethyldihydropteridine diphosphokinase (EC 2.7.6.3). Genes: folK (C5L39_00465, A0A3M8K9I3)
  6-hydroxymethyl-7,8-dihydropterin + ATP = (7,8-dihydropterin-6-yl)methyl diphosphate + AMP + H(+) [RHEA:11412]

Sub-pathway: 7,8-dihydrofolate from 2-amino-4-hydroxy-6-hydroxymethyl-7,8-dihydropteridine diphosphate and 4-aminobenzoate
Step 1 of 2: dihydropteroate synthase (EC 2.5.1.15). Genes: folP (C5L39_00475, A0A3M8KAR7)
  (7,8-dihydropterin-6-yl)methyl diphosphate + 4-aminobenzoate = 7,8-dihydropteroate + diphosphate [RHEA:19949]

Not placed at a step:
Other members. Genes: folP (C5L39_08140, A0A3M8K5J7), C5L39_09090 (A0A3M8K828)

Pathway: tetrahydrofolate biosynthesis (cofactor biosynthesis) in Corynebacterium alimapuense.
